# Ascorbate and aldarate metabolism - Verrucomicrobia bacterium S94
KEGG pathway vbs00053
Organism: Verrucomicrobia bacterium S94 (Prokaryotes > Bacteria > Verrucomicrobiota > unclassified Verrucomicrobia)
Genes are placed on KEGG's reference pathway by orthology. The organism may not use every step.
Class: Metabolism > Carbohydrate metabolism

## UDP-GlcA/GalA biosynthesis, UDP-Glc => UDP-GlcA => UDP-GalA (module M00999, complete in this genome)
1) UDP-glucose => UDP-glucuronate. UDP-glucose + H2O + 2 NAD+ <=> UDP-glucuronate + 2 NADH + 2 H+ (R00286, EC 1.1.1.22). Catalysed by UDPglucose 6-dehydrogenase: EGM51_00020.
2) UDP-glucuronate <=> UDP-D-galacturonate (R01385, EC 5.1.3.6). Catalysed by UDP-glucuronate 4-epimerase: EGM51_00530.

## Further reactions
* D-Glucuronate <=> L-Gulonate. L-Gulonate + NADP+ <=> D-Glucuronate + NADPH + H+ (R01481, EC 1.1.1.2). Catalysed by alcohol dehydrogenase (NADP+): EGM51_07885.
* D-Glucuronate 1-phosphate => UDP-glucuronate. UTP + D-Glucuronate 1-phosphate <=> Diphosphate + UDP-glucuronate (R01381, EC 2.7.7.64). Catalysed by UDP-sugar pyrophosphorylase: EGM51_17175.
* GDP-mannose <=> GDP-L-galactose (R00889, EC 5.1.3.18). Catalysed by GDP-D-mannose 3', 5'-epimerase: EGM51_07930.
* D-Galactaro-1,4-lactone <=> 5-Dehydro-4-deoxy-D-glucarate (R10847, EC 5.5.1.27). Catalysed by D-galactarolactone cycloisomerase: EGM51_06115.
* GDP-mannose <=> GDP-L-gulose (R07672, EC 5.1.3.18). Catalysed by GDP-D-mannose 3', 5'-epimerase: EGM51_07930.
* GDP-L-gulose <=> GDP-L-galactose (R07673, EC 5.1.3.-). Catalysed by GDP-D-mannose 3', 5'-epimerase: EGM51_07930.

## Modules complete in this genome
* UDP-GlcA/GalA biosynthesis, UDP-Glc => UDP-GlcA => UDP-GalA (M00999)
